# Multi-process regulation > TOR (Target Of Rapamycin) signalling > TOR kinase substrates > TOR-dependent regulatory protein (TAP46) of protein phosphatase complex

Organism: Cucumis sativus
Source: MapMan bin assignment (MapMan store resource 536)

Genes assigned to this bin (1):
- csav3_5g037660

Identifier: 27.10.2.3
Parent bin: Multi-process regulation > TOR (Target Of Rapamycin) signalling > TOR kinase substrates
